# Protein homeostasis > proteolysis > aspartic-type peptidase activities

Organism: Zostera marina
Source: MapMan bin assignment (PLAZA 5.0)

Protein homeostasis > proteolysis > aspartic-type peptidase activities > A1-class protease (Pepsin) (46):
- Zosma03g29930
- Zosma03g04480
- Zosma03g12950
- Zosma05g14860
- Zosma05g08500
- Zosma02g18320
- Zosma01g23560
- Zosma03g20340
- Zosma01g11880
- Zosma04g24080
- Zosma01g30100
- Zosma06g09600
- Zosma03g29410
- Zosma06g12830
- Zosma03g21380
- Zosma01g21560
- Zosma04g04960
- Zosma06g11510
- Zosma01g24100
- Zosma19g00150
- Zosma03g29370
- Zosma06g17040
- Zosma03g14460
- Zosma04g10770
- Zosma01g23530
- Zosma06g03870
- Zosma05g08510
- Zosma01g31810
- Zosma06g02050
- Zosma01g11220
- Zosma05g06660
- Zosma06g10330
- Zosma02g05690
- Zosma04g04980
- Zosma04g06100
- Zosma01g08250
- Zosma04g04970
- Zosma01g34270
- Zosma06g23570
- Zosma01g16220
- Zosma03g08660
- Zosma03g01250
- Zosma04g02700
- Zosma01g20670
- Zosma05g08520
- Zosma06g21920

Identifier: 19.4.3
Parent bin: Protein homeostasis > proteolysis
Child terms with annotated genes: Protein homeostasis > proteolysis > aspartic-type peptidase activities > A1-class protease (Pepsin) (46)
